Organism: Phocicoccus pinnipedialis. Proteins placed by automatic annotation (unreviewed entries).

Member: coproporphyrinogen III oxidase (coproporphyrin-forming) (EC 1.3.3.15). Genes: hemY (JEOPIN946_01531, A0A6V7RM93)
  coproporphyrinogen III + 3 O2 = coproporphyrin III + 3 H2O2 [RHEA:43436]
Member: coproporphyrin ferrochelatase (EC 4.99.1.9). Genes: hemH (JEOPIN946_01530, A0A6V7RL93)
  Fe-coproporphyrin III + 2 H(+) = coproporphyrin III + Fe(2+) [RHEA:49572]

Pathway: protoheme biosynthesis (porphyrin-containing compound metabolism) in Phocicoccus pinnipedialis.
